Escherichia coli 14EC007
========================

Carbohydrate-active enzymes of this genome, by CAZy family (locus or protein name [GenBank protein]).
Taxonomy ID: 562
Lineage: cellular organisms; Bacteria; Pseudomonadati; Pseudomonadota; Gammaproteobacteria; Enterobacterales; Enterobacteriaceae; Escherichia
Glycoside Hydrolases (GH) in 51 proteins; GlycosylTransferases (GT) in 41 proteins; Carbohydrate Esterases (CE) in 5 proteins; Carbohydrate-Binding Modules (CBM) in 9 proteins

GH1 (4): CR535_04660 [AUK15402.1]; CR535_13065 [AUK16854.1]; CR535_05745 [AUK19300.1]; CR535_26970 [AUK19245.1]
GH2 (3): CR535_20695 (LacZ) [AUK18171.1]; CR535_03620 [AUK15216.1]; CR535_12375 [AUK16743.1]
GH3 (2): CR535_15310 [AUK17224.1]; CR535_08530 [AUK16088.1]
GH4 (1): CR535_11750 [AUK16627.1]
GH8 (1): CR535_01060 [AUK14763.1]
GH13 (4): CR535_14160 [AUK17035.1]; CR535_00830 [AUK14723.1]; CR535_23785 (TreC) [AUK18705.1]; CR535_10565 [AUK16422.1]
GH23 (4): CR535_04325 [AUK15341.1]; CR535_22575 [AUK19446.1]; CR535_06405 [AUK15697.1]; CR535_14935 [AUK17161.1]
GH23+CBM50+CBM50 (1): CR535_21440 [AUK18302.1]
GH24 (7): CR535_16240 [AUK17386.1]; CR535_17680 [AUK19414.1]; CR535_22860 [AUK18559.1]; CR535_09070 [AUK16187.1]; CR535_10120 [AUK16351.1]; CR535_11420 [AUK16568.1]; CR535_16670 [AUK17460.1]
GH25 (1): CR535_08685 [AUK16117.1]
GH31 (1): CR535_26085 [AUK19098.1]
GH37 (2): CR535_01140 (TreF) [AUK14776.1]; CR535_14915 (TreA) [AUK17157.1]
GH63 (1): CR535_03600 [AUK15212.1]
GH65 (1): CR535_14125 [AUK17029.1]
GH73 (1): CR535_15440 (FlgJ) [AUK17250.1]
GH77 (1): CR535_01760 [AUK14888.1]
GH88 (1): CR535_24725 [AUK18870.1]
GH102 (1): CR535_05210 [AUK15495.1]
GH103 (1): CR535_05820 [AUK15606.1]
GH104 (2): CR535_21125 [AUK18248.1]; CR535_18420 [AUK17780.1]
GH186 (2): CR535_15600 (MdoG) [AUK19395.1]; CR535_13740 (MdoD) [AUK16961.1]
GHnc (5): CR535_24510 [AUK18838.1]; CR535_27805 [AUK19581.1]; CR535_27140 [AUK19493.1]; CR535_00835 [AUK14724.1]; CR535_15360 [AUK17234.1]
GT2 (7): CR535_20610 [AUK18156.1]; CR535_09355 [AUK16234.1]; CR535_09490 [AUK16261.1]; CR535_07840 [AUK15961.1]; CR535_09335 [AUK16230.1]; CR535_00560 (fragment) [AUK14672.1]; CR535_15595 [AUK17280.1]
GT4 (5): CR535_09410 (WcaL) [AUK16245.1]; CR535_00485 [AUK14658.1]; CR535_28460 [AUK19681.1]; CR535_09495 [AUK16262.1]; CR535_09380 (WcaI) [AUK16239.1]
GT5 (1): CR535_01680 [AUK14873.1]
GT8 (3): CR535_00510 [AUK14663.1]; CR535_00500 [AUK14661.1]; CR535_00495 [AUK14660.1]
GT9 (3): CR535_00525 [AUK14666.1]; CR535_00530 [AUK14667.1]; CR535_00480 [AUK14657.1]
GT19 (1): CR535_21590 [AUK18325.1]
GT20 (1): CR535_10745 [AUK16450.1]
GT25 (1): CR535_00515 [AUK14664.1]
GT26 (1): CR535_26585 [AUK19182.1]
GT28 (1): CR535_22050 (MurG) [AUK18411.1]
GT30 (1): CR535_00475 [AUK14656.1]
GT35 (2): CR535_01685 [AUK14874.1]; CR535_01755 [AUK14887.1]
GT51 (4): CR535_02920 [AUK15093.1]; CR535_01880 [AUK14910.1]; CR535_06595 [AUK15732.1]; CR535_21755 (MrcB) [AUK18356.1]
GT56 (1): CR535_26595 [AUK19184.1]
GT83 (1): CR535_07825 [AUK15958.1]
GT119 (2): CR535_19225 [AUK17911.1]; CR535_22055 [AUK18412.1]
GT120 (1): CR535_26590 [AUK19183.1]
GT121 (1): CR535_00520 [AUK14665.1]
GT132 (1): CR535_09475 [AUK16258.1]
GTnc (3): CR535_09345 (WcaC) [AUK16232.1]; CR535_09485 [AUK16260.1]; CR535_10275 [AUK16381.1]
CE8 (1): CR535_18490 [AUK17790.1]
CE9 (2): CR535_19015 [AUK17877.1]; CR535_03300 (NagA) [AUK15159.1]
CE11 (1): CR535_22020 (LpxC) [AUK18405.1]
CEnc (1): CR535_23340 [AUK18640.1]
CBM5+CBM5+CBM5+CBM5+CBM5+GH18 (1): CR535_02200 [AUK14969.1]
CBM34+GH13 (1): CR535_20400 [AUK18120.1]
CBM48+GH13 (2): CR535_01665 [AUK14870.1]; CR535_01670 [AUK14871.1]
CBM50 (4): CR535_04850 [AUK15440.1]; CR535_10945 [AUK16487.1]; CR535_06000 [AUK15636.1]; CR535_05605 [AUK15567.1]